# Cytoskeleton organisation > nuclear dynamics > nuclear shape determination > regulatory factor (NEAP)

Organism: Oryza sativa Kitaake
Source: MapMan bin assignment (PLAZA 5.0)

Genes assigned to this bin (2):
- OsKitaake05g026500
- OsKitaake01g133400

Identifier: 20.4.3.3
Parent bin: Cytoskeleton organisation > nuclear dynamics > nuclear shape determination
